Organism: Mus musculus (translated from human by orthology)

Regulation collected from pathway and interaction resources:
1. Foxp3 (Forkhead box protein P3) regulates transcription of [this gene product] [HTRIdb; PMID 20554955]

Target: Abracl
Identifier: A0A1W2P7X0